Vesicle trafficking > clathrin coated vesicle (CCV) machinery > CCV accessory factors
Arabidopsis thaliana, MapMan bin assignment (Mercator4 X4, Ensembl Plants 39)

Identifier: 22.1.6
Parent bin: Vesicle trafficking > clathrin coated vesicle (CCV) machinery
Child terms with annotated genes: Vesicle trafficking > clathrin coated vesicle (CCV) machinery > CCV accessory factors > AP180 clathrin assembly protein (1); Vesicle trafficking > clathrin coated vesicle (CCV) machinery > CCV accessory factors > ECA1/2 adaptor protein (6); Vesicle trafficking > clathrin coated vesicle (CCV) machinery > CCV accessory factors > MTV1 protein (1); Vesicle trafficking > clathrin coated vesicle (CCV) machinery > CCV accessory factors > AUL clathrin uncoating protein (7)

Vesicle trafficking > clathrin coated vesicle (CCV) machinery > CCV accessory factors > AP180 clathrin assembly protein (1):
- AT1G05020 (ENTH/ANTH/VHS superfamily protein)

Vesicle trafficking > clathrin coated vesicle (CCV) machinery > CCV accessory factors > ECA1/2 adaptor protein (6):
AT5G57200 AT5G35200 AT4G25940 AT4G02650 AT1G03050 AT1G14910

Vesicle trafficking > clathrin coated vesicle (CCV) machinery > CCV accessory factors > MTV1 protein (1):
AT3G16270

Vesicle trafficking > clathrin coated vesicle (CCV) machinery > CCV accessory factors > AUL clathrin uncoating protein (7):
- AT1G21660 (Chaperone DnaJ-domain superfamily protein)
- AT1G30280 (Chaperone DnaJ-domain superfamily protein)
- AT4G12770 (Chaperone DnaJ-domain superfamily protein)
- AT4G12780 (Chaperone DnaJ-domain superfamily protein)
- AT4G36520 (Chaperone DnaJ-domain superfamily protein)
- AUL1 (auxin-like 1 protein)
- JAC1 (J-domain protein required for chloroplast accumulation response 1)
